Organism: Sulfurimonas crateris. Proteins placed by automatic annotation (unreviewed entries).

Sub-pathway: pyridoxine 5'-phosphate from D-erythrose 4-phosphate
Step 4 of 5: 4-hydroxythreonine-4-phosphate dehydrogenase (EC 1.1.1.262). Genes: pdxA (FCU45_03530, A0A4U2Z7V5)
  4-(phosphooxy)-L-threonine + NAD(+) = 3-amino-2-oxopropyl phosphate + CO2 + NADH [RHEA:32275]
Step 5 of 5: pyridoxine 5'-phosphate synthase (EC 2.6.99.2). Genes: pdxJ (FCU45_03535, A0A4U2Z7W3)
  3-amino-2-oxopropyl phosphate + 1-deoxy-D-xylulose 5-phosphate = pyridoxine 5'-phosphate + phosphate + 2 H2O + H(+) [RHEA:15265]

Pathway: pyridoxine 5'-phosphate biosynthesis (cofactor biosynthesis) in Sulfurimonas crateris.
